One subsystem of EMBL GEMs Marinitoga piezophila KA3, a genome-scale metabolic model of Marinitoga piezophila KA3: 60 reactions and 42 genes.
The model file names no subsystems; reactions are grouped by the subsystem or pathway that their identifiers have in BiGG, VMH, KEGG or MetaCyc, so a group may be only a fragment of its pathway.

1. 4-amino-2-methyl-5-phosphomethylpyrimidine synthetase
   5-amino-1-(5-phospho-D-ribosyl)imidazole + H2O + Nicotinamide adenine dinucleotide -> 4-Amino-2-methyl-5-phosphomethylpyrimidine + 2 Formate + 3 H+ + Nicotinamide adenine dinucleotide - reduced  (cytosol)
   Genes: WP_014296378.1

2. Phosphomethylpyrimidine kinase, EC 2.7.4.7
   4-Amino-2-methyl-5-phosphomethylpyrimidine + ATP -> 2-Methyl-4-amino-5-hydroxymethylpyrimidine diphosphate + ADP  (cytosol)
   Genes: WP_050899154.1

3. 2-Methyl-4-amino-5-hydroxymethylpyrimidine diphosphatase
   2-Methyl-4-amino-5-hydroxymethylpyrimidine diphosphate + H2O -> 4-Amino-2-methyl-5-phosphomethylpyrimidine + H+ + Phosphate  (cytosol)
   Genes: WP_083635605.1

4. Thiamine-phosphate diphosphorylase, EC 2.5.1.3
   2-Methyl-4-amino-5-hydroxymethylpyrimidine diphosphate + 4-Methyl-5-(2-phosphoethyl)-thiazole + H+ -> Diphosphate + Thiamin monophosphate  (cytosol)

5. Thiamine-phosphate kinase, EC 2.7.4.16
   ATP + Thiamin monophosphate -> ADP + Thiamine diphosphate  (cytosol)

6. 5-amino-6-(5-phosphoribosylamino)uracil reductase, EC 1.1.1.193
   5-Amino-6-(5'-phosphoribosylamino)uracil + H+ + Nicotinamide adenine dinucleotide phosphate - reduced -> 5-Amino-6-(5'-phosphoribitylamino)uracil + Nicotinamide adenine dinucleotide phosphate  (cytosol)
   Genes: WP_014296419.1

7. Pyrimidine phosphatase, EC 3.1.3.-
   5-Amino-6-(5'-phosphoribitylamino)uracil + H2O -> 4-(1-D-Ribitylamino)-5-aminouracil + Phosphate  (cytosol)

8. Riboflavin synthase, EC 2.5.1.78
   4-(1-D-Ribitylamino)-5-aminouracil + 3,4-dihydroxy-2-butanone 4-phosphate -> 6,7-Dimethyl-8-(1-D-ribityl)lumazine + 2 H2O + Phosphate  (cytosol)
   Genes: WP_014296418.1 or (WP_014296418.1 and WP_014296420.1)

9. Riboflavin synthase, EC 2.5.1.9
   2 6,7-Dimethyl-8-(1-D-ribityl)lumazine -> 4-(1-D-Ribitylamino)-5-aminouracil + Riboflavin  (cytosol)
   Genes: WP_014296418.1 or (WP_014296418.1 and WP_014296420.1)

10. Riboflavin kinase, EC 2.7.1.26
   ATP + Riboflavin -> ADP + FMN + H+  (cytosol)

11. FMN adenylyltransferase, EC 2.7.7.2
   ATP + FMN + H+ -> Flavin adenine dinucleotide oxidized + Diphosphate  (cytosol)
   Genes: WP_014297045.1

12. FMN reductase, EC 1.5.1.42
   FMN + H+ + Nicotinamide adenine dinucleotide - reduced -> Reduced FMN + Nicotinamide adenine dinucleotide  (cytosol)
   Genes: WP_014296458.1

13. Aspartate 1-decarboxylase, EC 4.1.1.15
   L-Aspartate + H+ -> Beta-Alanine + CO2  (cytosol)
   Genes: WP_014296244.1

14. Pantothenate synthase, EC 6.3.2.1
   Beta-Alanine + ATP + (R)-Pantoate -> AMP + H+ + (R)-Pantothenate + Diphosphate  (cytosol)
   Genes: WP_014296957.1

15. Pantothenate kinase, EC 2.7.1.33
   ATP + (R)-Pantothenate -> D-4'-Phosphopantothenate + ADP + H+  (cytosol)
   Genes: WP_014296898.1 or WP_014296915.1

16. Phosphopantothenate-cysteine ligase, EC 6.3.2.5
   D-4'-Phosphopantothenate + CTP + L-Cysteine -> N-((R)-4-Phosphopantothenoyl)-L-cysteine + CMP + H+ + Diphosphate  (cytosol)
   Genes: WP_014295779.1

17. Phosphopantothenoylcysteine decarboxylase, EC 4.1.1.36
   N-((R)-4-Phosphopantothenoyl)-L-cysteine + H+ -> CO2 + Pantetheine 4'-phosphate  (cytosol)
   Genes: WP_014295779.1

18. Pantetheine-phosphate adenylyltransferase, EC 2.7.7.3
   ATP + H+ + Pantetheine 4'-phosphate -> Dephospho-CoA + Diphosphate  (cytosol)
   Genes: WP_014297299.1

19. Dephospho-CoA kinase, EC 2.7.1.24
   ATP + Dephospho-CoA -> ADP + Coenzyme A + H+  (cytosol)
   Genes: WP_014295590.1

20. L-aspartate oxidase, EC 1.5.99
   L-Aspartate + Fumarate -> H+ + Iminoaspartate + Succinate  (cytosol)

21. Quinolinate synthase, EC 2.5.1.72
   Dihydroxyacetone phosphate + Iminoaspartate -> 2 H2O + Phosphate + Quinolinate  (cytosol)
   Genes: WP_014296771.1

22. Nicotinate-nucleotide diphosphorylase (carboxylating), EC 2.4.2.19
   2 H+ + 5-Phospho-alpha-D-ribose 1-diphosphate + Quinolinate -> CO2 + Nicotinate D-ribonucleotide + Diphosphate  (cytosol)
   Genes: WP_014296772.1

23. Biotin synthase, EC 2.8.1.6
   Dethiobiotin + 2 Sulfur <-> Biotin + Hydrogen sulfide  (cytosol)
   Genes: WP_014295634.1

24. Chorismate pyruvate lyase, EC 4.1.3.40
   Chorismate -> 4-Hydroxybenzoate + Pyruvate  (cytosol)

25. 1-deoxy-D-xylulose 5-phosphate synthase, EC 2.2.1.7
   Glyceraldehyde 3-phosphate + H+ + Pyruvate -> CO2 + 1-deoxy-D-xylulose 5-phosphate  (cytosol)
   Genes: WP_014295761.1

26. 1-deoxy-D-xylulose reductoisomerase, EC 1.1.1.267
   1-deoxy-D-xylulose 5-phosphate + H+ + Nicotinamide adenine dinucleotide phosphate - reduced -> 2-C-methyl-D-erythritol 4-phosphate + Nicotinamide adenine dinucleotide phosphate  (cytosol)
   Genes: WP_014296110.1

27. 2-C-methyl-D-erythritol 4-phosphate cytidylyltransferase, EC 2.7.7.60
   2-C-methyl-D-erythritol 4-phosphate + CTP + H+ -> 4-(cytidine 5'-diphospho)-2-C-methyl-D-erythritol + Diphosphate  (cytosol)
   Genes: WP_014296748.1

28. 4-(cytidine 5'-diphospho)-2-C-methyl-D-erythritol kinase, EC 2.7.1.148
   4-(cytidine 5'-diphospho)-2-C-methyl-D-erythritol + ATP -> 2-phospho-4-(cytidine 5'-diphospho)-2-C-methyl-D-erythritol + ADP + H+  (cytosol)
   Genes: WP_014297009.1

29. 2-C-methyl-D-erythritol 2,4-cyclodiphosphate synthase, EC 4.6.1.12
   2-phospho-4-(cytidine 5'-diphospho)-2-C-methyl-D-erythritol -> 2-C-methyl-D-erythritol 2,4-cyclodiphosphate + CMP  (cytosol)
   Genes: WP_014295538.1

30. 2C-methyl-D-erythritol 2,4 cyclodiphosphate dehydratase
   2-C-methyl-D-erythritol 2,4-cyclodiphosphate + Nicotinamide adenine dinucleotide - reduced -> 1-hydroxy-2-methyl-2-(E)-butenyl 4-diphosphate + H2O + Nicotinamide adenine dinucleotide  (cytosol)
   Genes: WP_014296438.1

31. 1-hydroxy-2-methyl-2-(E)-butenyl 4-diphosphate reductase (dmpp), EC 1.17.1.2
   H+ + 1-hydroxy-2-methyl-2-(E)-butenyl 4-diphosphate + Nicotinamide adenine dinucleotide - reduced -> Dimethylallyl diphosphate + H2O + Nicotinamide adenine dinucleotide  (cytosol)
   Genes: WP_041638474.1

32. Dimethylallyltranstransferase, EC 2.5.1.1
   Dimethylallyl diphosphate + Isopentenyl diphosphate -> Geranyl diphosphate + Diphosphate  (cytosol)
   Genes: WP_083825945.1

33. Geranyltranstransferase, EC 2.5.1.10
   Geranyl diphosphate + Isopentenyl diphosphate -> Farnesyl diphosphate + Diphosphate  (cytosol)
   Genes: WP_083825945.1

34. Octaprenyl pyrophosphate synthase, EC 2.5.1.90
   Farnesyl diphosphate + 5 Isopentenyl diphosphate -> All-trans-Octaprenyl diphosphate + 5 Diphosphate  (cytosol)

35. 1,4-dihydroxy-2-naphthoate octaprenyltransferase
   1,4-Dihydroxy-2-naphthoate + All-trans-Octaprenyl diphosphate -> 2-Demethylmenaquinone 8 + CO2 + H+ + Diphosphate  (cytosol)

36. S-adenosylmethione:2-demethylmenaquinone methyltransferase
   2-Demethylmenaquinone 8 + S-Adenosyl-L-methionine -> S-Adenosyl-L-homocysteine + H+ + Menaquinone 8  (cytosol)
   Genes: WP_014296939.1

37. Undecaprenyl diphosphate synthase, EC 2.5.1, 2.5.1.31, 2.5.1.
   Farnesyl diphosphate + 8 Isopentenyl diphosphate -> 8 Diphosphate + Undecaprenyl diphosphate  (cytosol)
   Genes: WP_014295603.1

38. 1-hydroxy-2-methyl-2-(E)-butenyl 4-diphosphate reductase (ipdp), EC 1.17.1.2
   H+ + 1-hydroxy-2-methyl-2-(E)-butenyl 4-diphosphate + Nicotinamide adenine dinucleotide - reduced -> H2O + Isopentenyl diphosphate + Nicotinamide adenine dinucleotide  (cytosol)
   Genes: WP_041638474.1

39. Thiazole phosphate synthesis
   ATP + L-Cysteine + 1-deoxy-D-xylulose 5-phosphate + L-Tyrosine -> 4-Methyl-5-(2-phosphoethyl)-thiazole + L-Alanine + AMP + CO2 + H+ + H2O + Diphosphate + 4-Hydroxy-benzyl alcohol  (cytosol)
   Genes: WP_041638678.1 or WP_083635648.1 or (WP_014297186.1 and WP_014297321.1)

40. 3,4-Dihydroxy-2-butanone-4-phosphate synthase, EC 4.1.99.12
   D-Ribulose 5-phosphate -> 3,4-dihydroxy-2-butanone 4-phosphate + Formate + H+  (cytosol)
   Genes: WP_014296417.1

41. Dihydrofolate synthase, EC 6.3.2.17
   ATP + Dihydropteroate + L-Glutamate -> ADP + 7,8-Dihydrofolate + H+ + Phosphate  (cytosol)
   Genes: WP_014297224.1

42. Dihydrofolate reductase, EC 1.5.1.3
   7,8-Dihydrofolate + H+ + Nicotinamide adenine dinucleotide phosphate - reduced <-> Nicotinamide adenine dinucleotide phosphate + 5,6,7,8-Tetrahydrofolate  (cytosol)

43. GDP diphosphokinase, EC 2.7.6.5
   ATP + GDP -> AMP + H+ + Guanosine 3',5'-bis(diphosphate)  (cytosol)
   Genes: WP_014295620.1

44. Guanosine-3',5'-bis(diphosphate) 3'-diphosphatase, EC 3.1.7.2
   H2O + Guanosine 3',5'-bis(diphosphate) -> GDP + Diphosphate  (cytosol)

45. GTP cyclohydrolase I, EC 3.5.4.16
   GTP + H2O -> 2-Amino-4-hydroxy-6-(erythro-1,2,3-trihydroxypropyl)dihydropteridine triphosphate + Formate + H+  (cytosol)

46. Dihydroneopterin triphosphate pyrophosphatase, EC 3.6.1.67
   2-Amino-4-hydroxy-6-(erythro-1,2,3-trihydroxypropyl)dihydropteridine triphosphate + H2O -> Dihydroneopterin monophosphate + H+ + Diphosphate  (cytosol)
   Genes: WP_014297291.1

47. Dihydroneopterin monophosphate dephosphorylase, EC 3.6.1.-
   Dihydroneopterin monophosphate + H2O -> Dihydroneopterin + Phosphate  (cytosol)
   Genes: WP_014297291.1

48. GTP diphosphokinase, EC 2.7.6.5
   ATP + GTP -> AMP + Guanosine 3'-diphosphate 5'-triphosphate + H+  (cytosol)
   Genes: WP_014295620.1

49. Guanosine 3'-diphosphate 5'-triphosphate 3'-diphosphatase, EC 3.1.7.2
   Guanosine 3'-diphosphate 5'-triphosphate + H2O -> GTP + Diphosphate  (cytosol)

50. Hydroxymethylpyrimidine kinase (ATP), EC 2.7.1.49
   4-Amino-5-hydroxymethyl-2-methylpyrimidine + ATP -> 4-Amino-2-methyl-5-phosphomethylpyrimidine + ADP + H+  (cytosol)
   Genes: WP_050899154.1

51. 3-methyl-2-oxobutanoate hydroxymethyltransferase, EC 2.1.2.11
   3-Methyl-2-oxobutanoate + H2O + 5,10-Methylenetetrahydrofolate -> 2-Dehydropantoate + 5,6,7,8-Tetrahydrofolate  (cytosol)
   Genes: WP_014296562.1

52. 2-dehydropantoate 2-reductase, EC 1.1.1.169
   2-Dehydropantoate + H+ + Nicotinamide adenine dinucleotide phosphate - reduced -> Nicotinamide adenine dinucleotide phosphate + (R)-Pantoate  (cytosol)

53. NAD diphosphatase, EC 3.6.1.9
   H2O + Nicotinamide adenine dinucleotide -> AMP + 2 H+ + NMN  (cytosol)
   Genes: WP_014295755.1

54. Nicotinamide-nucleotide adenylyltransferase, EC 2.7.7.18
   ATP + H+ + NMN -> Nicotinamide adenine dinucleotide + Diphosphate  (cytosol)
   Genes: WP_014295770.1

55. NAD kinase, EC 2.7.1.23
   ATP + Nicotinamide adenine dinucleotide -> ADP + H+ + Nicotinamide adenine dinucleotide phosphate  (cytosol)
   Genes: WP_014296433.1

56. NAD synthase (nh3), EC 6.3.1.5
   ATP + Deamino-NAD+ + Ammonium -> AMP + H+ + Nicotinamide adenine dinucleotide + Diphosphate  (cytosol)
   Genes: WP_014296884.1

57. Nicotinamidase, EC 3.5.1.19
   H2O + Nicotinamide -> Nicotinate + Ammonium  (cytosol)
   Genes: WP_014296060.1

58. Naphthoate synthase, EC 4.1.3.36
   O-Succinylbenzoyl-CoA -> Coenzyme A + 1,4-Dihydroxy-2-naphthoate  (cytosol)

59. Pyridoxine 5-phosphate phosphatase, EC 3.1.3.74
   H2O + Pyridoxine 5'-phosphate -> Phosphate + Pyridoxine  (cytosol)
   Genes: WP_083635605.1

60. Pyridoxine kinase, EC 2.7.1.35
   ATP + Pyridoxine -> ADP + H+ + Pyridoxine 5'-phosphate  (cytosol)

Subsystem: Cofactor and Prosthetic Group Biosynthesis